L-histidine degradation into L-glutamate in Tabrizicola piscis

Class: Amino-acid degradation. Proteins placed by automatic annotation (unreviewed entries).

Sub-pathway: N-formimidoyl-L-glutamate from L-histidine
Step 1 of 3: histidine ammonia-lyase (EC 4.3.1.3). Genes: hutH (EI545_01525, A0A3S8U238)
  L-histidine = trans-urocanate + NH4(+) [RHEA:21232]
Step 2 of 3: urocanate hydratase (EC 4.2.1.49). Genes: hutU (EI545_01530, A0A3S8U274)
  4-imidazolone-5-propanoate = trans-urocanate + H2O [RHEA:13101]
Step 3 of 3: imidazolonepropionase (EC 3.5.2.7). Genes: hutI (EI545_01520, A0A3S8U1Z6)
  4-imidazolone-5-propanoate + H2O = N-formimidoyl-L-glutamate [RHEA:23660]
